EMBL GEMs Streptomyces flavovariabilis NRRL B 16367: Pyrimidine metabolism
Organism: Streptomyces flavovariabilis NRRL B 16367
4 reactions and 3 genes.
The model file names no subsystems; reactions are grouped by the subsystem or pathway that their identifiers have in BiGG, VMH, KEGG or MetaCyc, so a group may be only a fragment of its pathway.

1. DCTP deaminase, EC 3.5.4.13
   CTP + H+ + H2O → Ammonium + UTP  (cytosol)
   Genes: WP_031142497.1

2. ITP:cytidine 5'-phosphotransferase, EC 2.7.1.48
   Cytidine + ITP → CMP + H+ + IDP  (cytosol)
   Genes: WP_031133790.1

3. Thymidylate synthase (FAD dependent), EC 2.1.1.148
   DUMP + H+ + 5,10-Methylenetetrahydrofolate + Nicotinamide adenine dinucleotide phosphate - reduced → DTMP + Nicotinamide adenine dinucleotide phosphate + 5,6,7,8-Tetrahydrofolate  (cytosol)
   Genes: WP_031138400.1

4. Uridine kinase (ITP:Uridine), EC 2.7.1.48
   ITP + Uridine → H+ + IDP + UMP  (cytosol)
   Genes: WP_031133790.1

Genes: WP_031142497.1, WP_031133790.1, WP_031138400.1